Oxidative phosphorylation in Pleomassaria siparia CBS 279.74

Class: Energy metabolism. Proteins placed by automatic annotation (unreviewed entries).

Other members. Genes: K504DRAFT_463493 (A0A6G1JS34), K504DRAFT_467754 (A0A6G1KB06), K504DRAFT_431352 (A0A6G1KCV8), K504DRAFT_461624 (A0A6G1KKN3)
